Organism: Providencia alcalifaciens DSM 30120. Proteins placed by automatic annotation (unreviewed entries).

Sub-pathway: pyridoxine 5'-phosphate from D-erythrose 4-phosphate
Step 1 of 5: erythrose-4-phosphate dehydrogenase (EC 1.2.1.72). Genes: epd (PROVALCAL_00260, B6XAB2)
  D-erythrose 4-phosphate + NAD(+) + H2O = 4-phospho-D-erythronate + NADH + 2 H(+) [RHEA:12056]
Step 2 of 5: 4-phosphoerythronate dehydrogenase (EC 1.1.1.290). Genes: pdxB (PROVALCAL_03334, B6XIY5)
  4-phospho-D-erythronate + NAD(+) = (R)-3-hydroxy-2-oxo-4-phosphooxybutanoate + NADH + H(+) [RHEA:18829]
Step 3 of 5: phosphoserine transaminase (EC 2.6.1.52). Genes: serC (PROVALCAL_00837, B6XBX6)
  O-phospho-L-serine + 2-oxoglutarate = 3-phosphooxypyruvate + L-glutamate [RHEA:14329]
  4-(phosphooxy)-L-threonine + 2-oxoglutarate = (R)-3-hydroxy-2-oxo-4-phosphooxybutanoate + L-glutamate [RHEA:16573]
Step 4 of 5: 4-hydroxythreonine-4-phosphate dehydrogenase (EC 1.1.1.262). Genes: pdxA (PROVALCAL_02270, B6XFY5)
  4-(phosphooxy)-L-threonine + NAD(+) = 3-amino-2-oxopropyl phosphate + CO2 + NADH [RHEA:32275]
Step 5 of 5: pyridoxine 5'-phosphate synthase (EC 2.6.99.2). Genes: pdxJ (PROVALCAL_01725, B6XEE6)
  3-amino-2-oxopropyl phosphate + 1-deoxy-D-xylulose 5-phosphate = pyridoxine 5'-phosphate + phosphate + 2 H2O + H(+) [RHEA:15265]

Pathway: pyridoxine 5'-phosphate biosynthesis (cofactor biosynthesis) in Providencia alcalifaciens DSM 30120.
